L-valine biosynthesis in Corynebacterium hiratae

Class: Amino-acid biosynthesis. Proteins placed by automatic annotation (unreviewed entries).

Sub-pathway: L-valine from pyruvate
Step 1 of 4: acetolactate synthase (EC 2.2.1.6). Genes: FNY97_07415 (A0A553FW79), ilvN (FNY97_07420, A0A553FW83), FNY97_03365 (A0A553G1S9)
  2 pyruvate + H(+) = (2S)-2-acetolactate + CO2 [RHEA:25249]
Step 3 of 4: dihydroxy-acid dehydratase (EC 4.2.1.9). Genes: ilvD (FNY97_07405, A0A553FW51)
  (2R)-2,3-dihydroxy-3-methylbutanoate = 3-methyl-2-oxobutanoate + H2O [RHEA:24809]
  (2R,3R)-2,3-dihydroxy-3-methylpentanoate = (S)-3-methyl-2-oxopentanoate + H2O [RHEA:27694]
Step 4 of 4: branched-chain-amino-acid transaminase (EC 2.6.1.42). Genes: FNY97_08750 (A0A553FUH7)
  L-isoleucine + 2-oxoglutarate = (S)-3-methyl-2-oxopentanoate + L-glutamate [RHEA:24801]
  L-leucine + 2-oxoglutarate = 4-methyl-2-oxopentanoate + L-glutamate [RHEA:18321]
  L-valine + 2-oxoglutarate = 3-methyl-2-oxobutanoate + L-glutamate [RHEA:24813]
